L-arginine biosynthesis in Acidobacterium capsulatum ATCC 51196

Class: Amino-acid biosynthesis. Proteins placed by automatic annotation (unreviewed entries).

Sub-pathway: N(2)-acetyl-L-ornithine from L-glutamate
Step 1 of 4: amino-acid N-acetyltransferase (EC 2.3.1.1); glutamate N-acetyltransferase (EC 2.3.1.35). Genes: argJ (ACP_0361, C1F9Y5)
  L-glutamate + acetyl-CoA = N-acetyl-L-glutamate + CoA + H(+) [RHEA:24292]
  N(2)-acetyl-L-ornithine + L-glutamate = N-acetyl-L-glutamate + L-ornithine [RHEA:15349]
Step 3 of 4: N-acetyl-gamma-glutamyl-phosphate reductase (EC 1.2.1.38). Genes: argC (ACP_2995, C1F4F2)
  N-acetyl-L-glutamate 5-semialdehyde + phosphate + NADP(+) = N-acetyl-L-glutamyl 5-phosphate + NADPH + H(+) [RHEA:21588]
Step 4 of 4: acetylornithine transaminase (EC 2.6.1.11). Genes: argD (ACP_2993, C1F4F0)
  N(2)-acetyl-L-ornithine + 2-oxoglutarate = N-acetyl-L-glutamate 5-semialdehyde + L-glutamate [RHEA:18049]

Sub-pathway: carbamoyl phosphate from bicarbonate
Step 1 of 1: carbamoyl-phosphate synthase (glutamine-hydrolyzing) (EC 6.3.5.5). Genes: carA (ACP_0686, C1F1S7)
  hydrogencarbonate + L-glutamine + 2 ATP + H2O = carbamoyl phosphate + L-glutamate + 2 ADP + phosphate + 2 H(+) [RHEA:18633]
  L-glutamine + H2O = L-glutamate + NH4(+) [RHEA:15889]
